One subsystem of EMBL GEMs Paenibacillus taiwanensis DSM 18679, a genome-scale metabolic model of Paenibacillus taiwanensis DSM 18679: 37 reactions and 21 genes.
The model file names no subsystems; reactions are grouped by the subsystem or pathway that their identifiers have in BiGG, VMH, KEGG or MetaCyc, so a group may be only a fragment of its pathway.

reaction | equation | compartment | EC | gene rule | PMID
Acetoacetate transport via proton symport | Acetoacetate [extracellular space] + H+ [extracellular space] ⇌ Acetoacetate [cytosol] + H+ [cytosol] | several | - | - | -
Acetaldehyde reversible transport | Acetaldehyde [extracellular space] ⇌ Acetaldehyde [cytosol] | several | - | none (spontaneous) | -
L alanine reversible transport via proton symport | L-Alanine [extracellular space] + H+ [extracellular space] ⇌ L-Alanine [cytosol] + H+ [cytosol] | several | - | WP_028543554.1 | -
D arabinose reversible transport | D Arabinose [extracellular space] ⇌ D Arabinose [cytosol] | several | - | - | -
L arganine reversible transport via proton symport | L-Arginine [extracellular space] + H+ [extracellular space] → L-Arginine [cytosol] + H+ [cytosol] | several | - | WP_028544532.1 or (WP_028544532.1 and WP_051286860.1) | -
L-asparate transport via proton symport (3 H) | L-Aspartate [extracellular space] + 3 H+ [extracellular space] → L-Aspartate [cytosol] + 3 H+ [cytosol] | several | - | WP_028543829.1 | -
Benzoate transport (diffusion) | Benzoate [extracellular space] ⇌ Benzoate [cytosol] | several | - | none (spontaneous) | -
Lysine/Cadaverine antiporter | 1,5-Diaminopentane [cytosol] + H+ [extracellular space] + L-Lysine [extracellular space] → H+ [cytosol] + L-Lysine [cytosol] + 1,5-Diaminopentane [extracellular space] | several | - | - | -
Choline transport via proton symport | Choline [extracellular space] + H+ [extracellular space] ⇌ Choline [cytosol] + H+ [cytosol] | several | - | - | -
CO2 transporter via diffusion | CO2 [extracellular space] ⇌ CO2 [cytosol] | several | - | none (spontaneous) | -
Deoxycytidine transport in via proton symport | Deoxycytidine [extracellular space] + H+ [extracellular space] → Deoxycytidine [cytosol] + H+ [cytosol] | several | - | WP_028545093.1 | -
Deoxyribose transport via ABC system | ATP [cytosol] + H2O [cytosol] + Deoxyribose [extracellular space] → ADP [cytosol] + H+ [cytosol] + Phosphate [cytosol] + Deoxyribose [cytosol] | several | - | - | -
Fumarate transport via proton symport (3 H) | Fumarate [extracellular space] + 3 H+ [extracellular space] → Fumarate [cytosol] + 3 H+ [cytosol] | several | - | WP_028543829.1 | -
Glycolate transport via proton symport, reversible | Glycolate [extracellular space] + H+ [extracellular space] ⇌ Glycolate [cytosol] + H+ [cytosol] | several | - | - | -
Glycerol transport via channel | Glycerol [cytosol] ⇌ Glycerol [extracellular space] | several | - | WP_028546565.1 | -
Glycine reversible transport via proton symport | Glycine [extracellular space] + H+ [extracellular space] ⇌ Glycine [cytosol] + H+ [cytosol] | several | - | WP_028545565.1 | -
Glutathione transport | Reduced glutathione [extracellular space] → Reduced glutathione [cytosol] | several | - | - | -
Guanine reversible transport via proton symport | Guanine [extracellular space] + H+ [extracellular space] → Guanine [cytosol] + H+ [cytosol] | several | - | WP_028544580.1 or WP_028544713.1 | -
H2O transport via diffusion | H2O [extracellular space] ⇌ H2O [cytosol] | several | - | WP_028546976.1 (can also be spontaneous) | -
H2St | Hydrogen sulfide [extracellular space] ⇌ Hydrogen sulfide [cytosol] | several | - | none (spontaneous) | -
Hypoxanthine reversible transport via proton symport | H+ [extracellular space] + Hypoxanthine [extracellular space] → H+ [cytosol] + Hypoxanthine [cytosol] | several | - | WP_028544580.1 or WP_028544713.1 | -
Potassium reversible transport  via proton symport | H+ [extracellular space] + Potassium [extracellular space] → H+ [cytosol] + Potassium [cytosol] | several | - | WP_028546826.1 or (WP_028546826.1 and WP_028546930.1) | -
L lysine reversible transport via proton symport | H+ [extracellular space] + L-Lysine [extracellular space] → H+ [cytosol] + L-Lysine [cytosol] | several | - | WP_028545731.1 | -
Malate transport via proton symport (3 H) | 3 H+ [extracellular space] + L-Malate [extracellular space] → 3 H+ [cytosol] + L-Malate [cytosol] | several | - | WP_028543829.1 | -
Methanol diffusion | Methanol [extracellular space] ⇌ Methanol [cytosol] | several | - | - | -
Sodium proton antiporter  HNA is 11 | Sodium [cytosol] + H+ [extracellular space] → H+ [cytosol] + Sodium [extracellular space] | several | - | WP_028543791.1 or WP_036697602.1 or WP_051286822.1 | -
Sodium proton antiporter (H:NA is 1.5) | 2 Sodium [cytosol] + 3 H+ [extracellular space] → 3 H+ [cytosol] + 2 Sodium [extracellular space] | several | - | WP_028543855.1 | -
Ammonia reversible transport | Ammonium [extracellular space] ⇌ Ammonium [cytosol] | several | - | WP_028543753.1 (can also be spontaneous) | -
NMN permease | NMN [extracellular space] → NMN [cytosol] | several | - | WP_028544454.1 | -
NO transport (diffusion) | Nitric oxide [extracellular space] ⇌ Nitric oxide [cytosol] | several | - | - | -
O2 transport  diffusion | O2 [extracellular space] ⇌ O2 [cytosol] | several | - | none (spontaneous) | -
Phosphate reversible transport via symport | H+ [extracellular space] + Phosphate [extracellular space] ⇌ H+ [cytosol] + Phosphate [cytosol] | several | - | WP_028544373.1 | -
Spermidine transport out via proton antiport | Spermidine [cytosol] + H+ [extracellular space] → H+ [cytosol] + Spermidine [extracellular space] | several | - | WP_028543684.1 | -
Succintate transport via proton symport (3 H) | 3 H+ [extracellular space] + Succinate [extracellular space] → 3 H+ [cytosol] + Succinate [cytosol] | several | - | WP_028543829.1 | -
Succinate transport via proton symport | H+ [extracellular space] + Succinate [extracellular space] ⇌ H+ [cytosol] + Succinate [cytosol] | several | - | WP_028543829.1 | -
Urea transport via facilitate diffusion | Urea [extracellular space] ⇌ Urea [cytosol] | several | - | - | -
Uridine transport in via proton symport | H+ [extracellular space] + Uridine [extracellular space] → H+ [cytosol] + Uridine [cytosol] | several | - | WP_028545093.1 | -

Genes: WP_028543554.1, WP_028544532.1, WP_051286860.1, WP_028543829.1, WP_028545093.1, WP_028546565.1, WP_028545565.1, WP_028544580.1, WP_028544713.1, WP_028546976.1, WP_028546826.1, WP_028546930.1, WP_028545731.1, WP_028543791.1, WP_036697602.1, WP_051286822.1, WP_028543855.1, WP_028543753.1, WP_028544454.1, WP_028544373.1, WP_028543684.1

Subsystem: Transport, extracellular